One subsystem of 61621 (GEMsforTrophicLevels), a genome-scale metabolic model of Rhinopithecus bieti: 44 reactions and 18 genes.

reaction | equation | compartment | EC | gene rule | PMID
HMR_7501 | chondroitin sulfate A (GalNAc4S-GlcA) proteoglycan + H2O → [protein]-L-serine + chondroitin sulfate A (GalNAc4S-GlcA), free chain | lysosome | - | - | -
HMR_7502 | chondroitin sulfate A (GalNAc4S-GlcA), free chain + H2O → chondroitin sulfate A (GalNAc4S-GlcA), degradation product 1 + H+ + sulfate | lysosome | 3.1.6.12 | ARSB | -
HMR_7504 | chondroitin sulfate A (GalNAc4S-GlcA), degradation product 1 + H2O → chondroitin sulfate A (GalNAc4S-GlcA), degradation product 2 + N-acetylgalactosamine | lysosome | 3.2.1.52 | HEXB or HEXA or HEXD | -
HMR_7505 | chondroitin sulfate A (GalNAc4S-GlcA), degradation product 2 + H2O → chondroitin sulfate A (GalNAc4S-GlcA), degradation product 3 + glucuronate | lysosome | 3.2.1.31 | GUSB or KL | -
HMR_7506 | chondroitin sulfate A (GalNAc4S-GlcA), degradation product 3 + H2O → chondroitin sulfate A (GalNAc4S-GlcA), degradation product 4 + H+ + sulfate | lysosome | 3.1.6.12 | ARSB | -
HMR_7507 | chondroitin sulfate A (GalNAc4S-GlcA), degradation product 4 + H2O → chondroitin sulfate A (GalNAc4S-GlcA), degradation product 5 + N-acetylgalactosamine | lysosome | 3.2.1.35, 3.2.1.52 | HYAL4 or HEXB or SPAM1 or HYAL3 or HYAL2 or HEXA or HEXD or HYAL1 | -
HMR_7508 | chondroitin sulfate A (GalNAc4S-GlcA), degradation product 5 + 4 H2O → D-xylose + 2 galactose + glucuronate + H+ + sulfate | lysosome | - | - | -
HMR_7503 | chondroitin sulfate A (GalNAc4S-GlcA), free chain + 2 H2O → chondroitin sulfate A (GalNAc4S-GlcA), degradation product 2 + H+ + N-acetylgalactosamine + sulfate | lysosome | 3.2.1.35, 3.2.1.52 | HYAL4 or HEXB or SPAM1 or HYAL3 or HYAL2 or HEXA or HEXD or HYAL1 | -
HMR_7513 | chondroitin sulfate B - dermatan sulfate (IdoA2S-GalNAc4S) proteoglycan + H2O → [protein]-L-serine + chondroitin sulfate B - dermatan sulfate (IdoA2S-GalNAc4S), free chain | lysosome | - | - | -
HMR_7514 | chondroitin sulfate B - dermatan sulfate (IdoA2S-GalNAc4S), free chain + H2O → chondroitin sulfate B - dermatan sulfate (IdoA2S-GalNAc4S), degradation product 1 + H+ + sulfate | lysosome | 3.1.6.12 | ARSB | -
HMR_7516 | chondroitin sulfate B - dermatan sulfate (IdoA2S-GalNAc4S), degradation product 1 + H2O → chondroitin sulfate B - dermatan sulfate (IdoA2S-GalNAc4S), degradation product 2 + N-acetylgalactosamine | lysosome | 3.2.1.52 | HEXB or HEXA or HEXD | -
HMR_7517 | chondroitin sulfate B - dermatan sulfate (IdoA2S-GalNAc4S), degradation product 2 + H2O → chondroitin sulfate B - dermatan sulfate (IdoA2S-GalNAc4S), degradation product 3 + H+ + sulfate | lysosome | 3.1.6.13 | IDS | -
HMR_7518 | chondroitin sulfate B - dermatan sulfate (IdoA2S-GalNAc4S), degradation product 3 + H2O → chondroitin sulfate A (GalNAc4S-GlcA), degradation product 3 + L-iduronic acid | lysosome | 3.2.1.76 | IDUA | -
HMR_7515 | chondroitin sulfate B - dermatan sulfate (IdoA2S-GalNAc4S), free chain + 2 H2O → chondroitin sulfate B - dermatan sulfate (IdoA2S-GalNAc4S), degradation product 2 + H+ + N-acetylgalactosamine + sulfate | lysosome | 3.2.1.35, 3.2.1.52 | HYAL4 or HEXB or SPAM1 or HYAL3 or HYAL2 or HEXA or HEXD or HYAL1 | -
HMR_7525 | chondroitin sulfate C (GalNAc6S-GlcA) proteoglycan + H2O → [protein]-L-serine + chondroitin sulfate C (GalNAc6S-GlcA), free chain | lysosome | - | - | -
HMR_7526 | chondroitin sulfate C (GalNAc6S-GlcA), free chain + H2O → chondroitin sulfate C (GalNAc6S-GlcA), degradation product 1 + H+ + sulfate | lysosome | 3.1.6.4, 3.2.1.18, 3.2.1.23, 3.4.16.5 | (CTSA or ENSRBIG00000029952) and GLB1 and NEU1 and GALNS | -
HMR_7528 | chondroitin sulfate C (GalNAc6S-GlcA), degradation product 1 + H2O → chondroitin sulfate C (GalNAc6S-GlcA), degradation product 2 + N-acetylgalactosamine | lysosome | 3.2.1.52 | HEXB or HEXA or HEXD | -
HMR_7529 | chondroitin sulfate C (GalNAc6S-GlcA), degradation product 2 + H2O → chondroitin sulfate C (GalNAc6S-GlcA), degradation product 3 + glucuronate | lysosome | 3.2.1.31 | GUSB or KL | -
HMR_7530 | chondroitin sulfate C (GalNAc6S-GlcA), degradation product 3 + H2O → chondroitin sulfate C (GalNAc6S-GlcA), degradation product 4 + H+ + sulfate | lysosome | 3.1.6.4, 3.2.1.18, 3.2.1.23, 3.4.16.5 | (CTSA or ENSRBIG00000029952) and GLB1 and NEU1 and GALNS | -
HMR_7532 | chondroitin sulfate C (GalNAc6S-GlcA), degradation product 4 + H2O → chondroitin sulfate C (GalNAc6S-GlcA), degradation product 5 + N-acetylgalactosamine | lysosome | 3.2.1.52 | HEXB or HEXA or HEXD | -
HMR_7533 | chondroitin sulfate C (GalNAc6S-GlcA), degradation product 5 + 4 H2O → D-xylose + 2 galactose + glucuronate + H+ + sulfate | lysosome | - | - | -
HMR_7531 | chondroitin sulfate C (GalNAc6S-GlcA), degradation product 3 + 2 H2O → chondroitin sulfate C (GalNAc6S-GlcA), degradation product 5 + H+ + N-acetylgalactosamine + sulfate | lysosome | 3.2.1.52 | HEXB or HEXA or HEXD | -
HMR_7527 | chondroitin sulfate C (GalNAc6S-GlcA), free chain + 2 H2O → chondroitin sulfate C (GalNAc6S-GlcA), degradation product 2 + H+ + N-acetylgalactosamine + sulfate | lysosome | 3.2.1.52 | HEXB or HEXA or HEXD | -
HMR_7541 | chondroitin sulfate D (GlcNAc6S-GlcA2S) proteoglycan + H2O → [protein]-L-serine + chondroitin sulfate D (GlcNAc6S-GlcA2S), free chain | lysosome | - | - | -
HMR_7542 | chondroitin sulfate D (GlcNAc6S-GlcA2S), free chain + H2O → chondroitin sulfate D (GlcNAc6S-GlcA2S), degradation product 1 + H+ + sulfate | lysosome | 3.1.6.4, 3.2.1.18, 3.2.1.23, 3.4.16.5 | (CTSA or ENSRBIG00000029952) and GLB1 and NEU1 and GALNS | -
HMR_7544 | chondroitin sulfate D (GlcNAc6S-GlcA2S), degradation product 1 + H2O → chondroitin sulfate D (GlcNAc6S-GlcA2S), degradation product 2 + N-acetylgalactosamine | lysosome | 3.2.1.52 | HEXB or HEXA or HEXD | -
HMR_7545 | chondroitin sulfate D (GlcNAc6S-GlcA2S), degradation product 2 + H2O → chondroitin sulfate D (GlcNAc6S-GlcA2S), degradation product 3 + H+ + sulfate | lysosome | - | - | -
HMR_7546 | chondroitin sulfate D (GlcNAc6S-GlcA2S), degradation product 3 + H2O → chondroitin sulfate D (GlcNAc6S-GlcA2S), degradation product 4 + glucuronate | lysosome | 3.2.1.31 | GUSB or KL | -
HMR_7547 | chondroitin sulfate D (GlcNAc6S-GlcA2S), degradation product 4 + H2O → chondroitin sulfate D (GlcNAc6S-GlcA2S), degradation product 5 + H+ + sulfate | lysosome | 3.1.6.4, 3.2.1.18, 3.2.1.23, 3.4.16.5 | (CTSA or ENSRBIG00000029952) and GLB1 and NEU1 and GALNS | -
HMR_7549 | chondroitin sulfate D (GlcNAc6S-GlcA2S), degradation product 5 + H2O → chondroitin sulfate D (GlcNAc6S-GlcA2S), degradation product 6 + N-acetylgalactosamine | lysosome | 3.2.1.52 | HEXB or HEXA or HEXD | -
HMR_7550 | chondroitin sulfate D (GlcNAc6S-GlcA2S), degradation product 6 + H2O → chondroitin sulfate C (GalNAc6S-GlcA), degradation product 5 + H+ + sulfate | lysosome | - | - | -
HMR_7548 | chondroitin sulfate D (GlcNAc6S-GlcA2S), degradation product 4 + 2 H2O → chondroitin sulfate D (GlcNAc6S-GlcA2S), degradation product 6 + H+ + N-acetylgalactosamine + sulfate | lysosome | 3.2.1.52 | HEXB or HEXA or HEXD | -
HMR_7543 | chondroitin sulfate D (GlcNAc6S-GlcA2S), free chain + 2 H2O → chondroitin sulfate D (GlcNAc6S-GlcA2S), degradation product 2 + H+ + N-acetylgalactosamine + sulfate | lysosome | 3.2.1.52 | HEXB or HEXA or HEXD | -
HMR_7557 | chondroitin sulfate E (GalNAc4,6diS-GlcA) proteoglycan + H2O → [protein]-L-serine + chondroitin sulfate E (GalNAc4,6diS-GlcA), free chain | lysosome | - | - | -
HMR_7558 | chondroitin sulfate E (GalNAc4,6diS-GlcA), free chain + H2O → chondroitin sulfate E (GalNAc4,6diS-GlcA), degradation product 1 + H+ + sulfate | lysosome | 3.1.6.12 | ARSB | -
HMR_7560 | chondroitin sulfate E (GalNAc4,6diS-GlcA), degradation product 1 + H2O → chondroitin sulfate E (GalNAc4,6diS-GlcA), degradation product 2 + H+ + sulfate | lysosome | 3.1.6.4, 3.2.1.18, 3.2.1.23, 3.4.16.5 | (CTSA or ENSRBIG00000029952) and GLB1 and NEU1 and GALNS | -
HMR_7561 | chondroitin sulfate E (GalNAc4,6diS-GlcA), degradation product 2 + H2O → chondroitin sulfate E (GalNAc4,6diS-GlcA), degradation product 3 + N-acetylgalactosamine | lysosome | 3.2.1.52 | HEXB or HEXA or HEXD | -
HMR_7562 | chondroitin sulfate E (GalNAc4,6diS-GlcA), degradation product 3 + H2O → chondroitin sulfate E (GalNAc4,6diS-GlcA), degradation product 4 + glucuronate | lysosome | 3.2.1.31 | GUSB or KL | -
HMR_7563 | chondroitin sulfate E (GalNAc4,6diS-GlcA), degradation product 4 + 3 H2O → chondroitin sulfate E (GalNAc4,6diS-GlcA), degradation product 7 + 2 H+ + N-acetylgalactosamine + 2 sulfate | lysosome | 3.2.1.52 | HEXB or HEXA or HEXD | -
HMR_7567 | chondroitin sulfate E (GalNAc4,6diS-GlcA), degradation product 7 + 5 H2O → D-xylose + 2 galactose + glucuronate + 2 H+ + 2 sulfate | lysosome | - | - | -
HMR_7564 | chondroitin sulfate E (GalNAc4,6diS-GlcA), degradation product 4 + H2O → chondroitin sulfate E (GalNAc4,6diS-GlcA), degradation product 5 + H+ + sulfate | lysosome | 3.1.6.12 | ARSB | -
HMR_7565 | chondroitin sulfate E (GalNAc4,6diS-GlcA), degradation product 5 + H2O → chondroitin sulfate E (GalNAc4,6diS-GlcA), degradation product 6 + H+ + sulfate | lysosome | 3.4.16.5, 3.2.1.35, 3.1.6.4, 3.2.1.23 | HYAL4 or CTSA or ENSRBIG00000029952 or SPAM1 or HYAL3 or GLB1 or HYAL2 or GALNS or HYAL1 | -
HMR_7566 | chondroitin sulfate E (GalNAc4,6diS-GlcA), degradation product 6 + H2O → chondroitin sulfate E (GalNAc4,6diS-GlcA), degradation product 7 + N-acetylgalactosamine | lysosome | 3.2.1.52 | HEXB or HEXA or HEXD | -
HMR_7559 | chondroitin sulfate E (GalNAc4,6diS-GlcA), free chain + 3 H2O → chondroitin sulfate E (GalNAc4,6diS-GlcA), degradation product 3 + 2 H+ + N-acetylgalactosamine + 2 sulfate | lysosome | 3.2.1.35, 3.2.1.52 | HYAL4 or HEXB or SPAM1 or HYAL3 or HYAL2 or HEXA or HEXD or HYAL1 | -

Subsystem: Chondroitin sulfate degradation